Organism: Solanum tuberosum
Source: MapMan bin assignment (PLAZA 5.0)

IMP inner mitochondrial membrane signal peptidase heterodimer (3):
LOC102592437, LOC102593999, LOC102584265

MPP mitochondrial signal peptidase heterodimer (3):
- LOC102602379 (probable mitochondrial-processing peptidase subunit beta-like)
- PGSC0003DMG400000289
- MPP (probable mitochondrial-processing peptidase subunit beta-like)

Preprotein processing peptidase (1):
- PGSC0003DMG400002792

Preprotein processing peptidase (1):
LOC102588669

Peptid degrading peptidase (1):
- LOC102580845 (presequence protease 1, chloroplastic/mitochondrial-like)

MapMan bin: Protein modification > targeting peptide maturation > mitochondrion
Identifier: 18.11.2
Parent bin: Protein modification > targeting peptide maturation
Child terms with annotated genes: Protein modification > targeting peptide maturation > mitochondrion > IMP inner mitochondrial membrane signal peptidase heterodimer (3); Protein modification > targeting peptide maturation > mitochondrion > MPP mitochondrial signal peptidase heterodimer (3); Protein modification > targeting peptide maturation > mitochondrion > preprotein processing peptidase (ICP55) (1); Protein modification > targeting peptide maturation > mitochondrion > preprotein processing peptidase (ATP23) (1); Protein modification > targeting peptide maturation > mitochondrion > targeting peptid degrading peptidase (PreP) (1)
